Organism: Huiozyma naganishii CBS 8797. Proteins placed by automatic annotation (unreviewed entries).

Sub-pathway: allantoate from (S)-allantoin
Step 1 of 1: allantoinase (EC 3.5.2.5). Genes: KNAG0D03080 (KNAG_0D03080, J7S720)
  (S)-allantoin + H2O = allantoate + H(+) [RHEA:17029]

Pathway: (S)-allantoin degradation (nitrogen metabolism) in Huiozyma naganishii CBS 8797.
